Protoporphyrin-IX biosynthesis in Cardiobacterium valvarum

Class: Porphyrin-containing compound metabolism. Proteins placed by automatic annotation (unreviewed entries).

Sub-pathway: 5-aminolevulinate from L-glutamyl-tRNA(Glu)
Step 1 of 2: glutamyl-tRNA reductase (EC 1.2.1.70). Genes: hemA (NCTC13294_02675, A0A381EFQ1)
  (S)-4-amino-5-oxopentanoate + tRNA(Glu) + NADP(+) = L-glutamyl-tRNA(Glu) + NADPH + H(+) [RHEA:12344]
Step 2 of 2: glutamate-1-semialdehyde 2,1-aminomutase (EC 5.4.3.8). Genes: hemL (NCTC13294_01703, A0A381EAQ9)
  (S)-4-amino-5-oxopentanoate = 5-aminolevulinate [RHEA:14265]

Sub-pathway: coproporphyrinogen-III from 5-aminolevulinate
Step 1 of 4: porphobilinogen synthase (EC 4.2.1.24). Genes: hemB (NCTC13294_01244, A0A381E707)
  2 5-aminolevulinate = porphobilinogen + 2 H2O + H(+) [RHEA:24064]
Step 2 of 4: hydroxymethylbilane synthase (EC 2.5.1.61). Genes: hemC (NCTC13294_01696, A0A381EAS2)
  4 porphobilinogen + H2O = hydroxymethylbilane + 4 NH4(+) [RHEA:13185]
Step 3 of 4: uroporphyrinogen-III synthase (EC 4.2.1.75). Genes: NCTC13294_01697 (A0A381EAU5)
  hydroxymethylbilane = uroporphyrinogen III + H2O [RHEA:18965]
Step 4 of 4: uroporphyrinogen decarboxylase (EC 4.1.1.37). Genes: hemE (NCTC13294_00777, A0A381E3F9)
  uroporphyrinogen III + 4 H(+) = coproporphyrinogen III + 4 CO2 [RHEA:19865]

Sub-pathway: protoporphyrinogen-IX from coproporphyrinogen-III (AdoMet route)
Step 1 of 1: coproporphyrinogen dehydrogenase (EC 1.3.98.3). Genes: hemN_1 (NCTC13294_00610, A0A381E1I0)
  coproporphyrinogen III + 2 S-adenosyl-L-methionine = protoporphyrinogen IX + 2 5'-deoxyadenosine + 2 L-methionine + 2 CO2 [RHEA:15425]

Sub-pathway: protoporphyrinogen-IX from coproporphyrinogen-III (O2 route)
Step 1 of 1: coproporphyrinogen oxidase (EC 1.3.3.3). Genes: hemF (NCTC13294_01152, A0A381E6P2)
  coproporphyrinogen III + O2 + 2 H(+) = protoporphyrinogen IX + 2 CO2 + 2 H2O [RHEA:18257]

Sub-pathway: protoporphyrin-IX from protoporphyrinogen-IX
Step 1 of 1. Genes: NCTC13294_01995 (A0A381ECB4)
  protoporphyrinogen IX + 3 A = protoporphyrin IX + 3 AH2 [RHEA:62000]
